Lipopolysaccharide biosynthesis in Chryseobacterium pennipullorum

Class: Bacterial outer membrane biogenesis. Proteins placed by automatic annotation (unreviewed entries).

Member: 3-deoxy-8-phosphooctulonate synthase (EC 2.5.1.55). Genes: DRF67_16415 (A0A3D9AVB0)
  D-arabinose 5-phosphate + phosphoenolpyruvate + H2O = 3-deoxy-alpha-D-manno-2-octulosonate-8-phosphate + phosphate [RHEA:14053]
